A KEGG organism pathway
Organism: Ovis aries (sheep) (Eukaryotes > Animals > Mammals > Artiodactyla)
Genes are placed on KEGG's reference pathway by orthology. The organism may not use every step.

## Interactions and regulation (reference wiring, genes placed by orthology)
* ABL1/BCR activates GRB2/114110058 [GRB2] and STAT5A/STAT5B.
* ABL1/BCR activates the complex of CRK/CRKL + CBL and SHC1 group (SHC1, SHC2, SHC3, SHC4) by phosphorylation.
* ABL1/BCR acts indirectly on MYC.
* The complex of CRK/CRKL + CBL activates PIK3CB group (PIK3CB, PIK3CA, PIK3CD, PIK3R2, PIK3R1, PIK3R3).
* PIK3CB group is linked to AKT1/AKT3/AKT2 via Phosphatidylinositol-3,4,5-trisphosphate.
* AKT1/AKT3/AKT2 activates CHUK/IKBKB/IKBKG and MDM2/101103187 [MDM2] by phosphorylation.
* AKT1/AKT3/AKT2 inhibits BAD and CDKN1B by phosphorylation.
* BAD inhibits BCL2L1/101106158 [BCL2L1]/105610887 [BCL2L1].
* CHUK/IKBKB/IKBKG phosphorylates NFKBIA.
* MDM2/101103187 [MDM2] inhibits TP53.
* GRB2/114110058 [GRB2] activates GAB2 and SOS2/SOS1.
* GAB2 activates PIK3CB group and PTPN11/101107037 [PTPN11].
* SOS2/SOS1 activates HRAS group (HRAS, KRAS, NRAS, 114114919 [HRAS]).
* HRAS group activates BRAF/RAF1/ARAF.
* BRAF/RAF1/ARAF activates MAP2K1/MAP2K2 by phosphorylation.
* MAP2K1/MAP2K2 activates MAPK1/MAPK3 by phosphorylation.
* STAT5A/STAT5B induces expression of BCL2L1/101106158 [BCL2L1]/105610887 [BCL2L1].
* NFKB1/RELA dissociates from NFKBIA.
* 114113021 [CDKN2A] has lost its interaction with MDM2/101103187 [MDM2].
* TP53 induces expression of CDKN1A.
* CDKN1A inhibits the complex of CDK4/CDK6 + CCND1.
* The complex of CDK4/CDK6 + CCND1 phosphorylates RB1.
* 114113021 [CDKN2A] has lost its interaction with the complex of CDK4/CDK6 + CCND1.
* TP53 has lost its interaction with CDKN1A, GADD45G/GADD45A/GADD45B, BAX, BAK1, DDB2 and POLK.
* E2F1/E2F2/E2F3 dissociates from RB1.
* TGFB1/TGFB2/TGFB3 activates the complex of TGFBR2 + TGFBR1.
* The complex of TGFBR2 + TGFBR1 activates SMAD3 by phosphorylation.
* SMAD4 binds SMAD3.
* MECOM activates the complex of HDAC1/HDAC2 + CTBP1/CTBP2.
* MECOM/RUNX1 activates the complex of HDAC1/HDAC2 + CTBP1/CTBP2.

## Genes
* PIK3CB (101109759): phosphatidylinositol 4,5-bisphosphate 3-kinase catalytic subunit beta isoform [K00922; EC 2.7.1.153]
* PIK3CA (101110015): phosphatidylinositol 4,5-bisphosphate 3-kinase catalytic subunit alpha isoform [K00922; EC 2.7.1.153]
* PIK3CD (101117348): phosphatidylinositol 4,5-bisphosphate 3-kinase catalytic subunit delta isoform isoform X3 [K00922; EC 2.7.1.153]
* CDK4 (100144756): cyclin-dependent kinase 4 [K02089; EC 2.7.11.22]
* CDK6 (100144761): cyclin-dependent kinase 6 isoform X1 [K02091; EC 2.7.11.22]
* BAD (780444): bcl2-associated agonist of cell death [K02158]
* BAX (443059): apoptosis regulator BAX isoform X1 [K02159]
* NFKB1 (101108228): nuclear factor NF-kappa-B p105 subunit isoform X2 [K02580]
* PIK3R2 (101111546): phosphatidylinositol 3-kinase regulatory subunit beta isoform X2 [K02649]
* PIK3R1 (101121455): phosphatidylinositol 3-kinase regulatory subunit alpha isoform X3 [K02649]
* PIK3R3 (101123247): phosphatidylinositol 3-kinase regulatory subunit gamma isoform X1 [K02649]
* HRAS (101104357): GTPase HRas isoform X1 [K02833]
* 114114919: GTPase HRas-like [K02833]
* SOS2 (101102732): son of sevenless homolog 2 isoform X1 [K03099]
* SOS1 (101118865): son of sevenless homolog 1 isoform X2 [K03099]
* POLK (101109360): DNA polymerase kappa isoform X1 [K03511; EC 2.7.7.7]
* GRB2 (101109893): growth factor receptor-bound protein 2 isoform X5 [K04364]
* 114110058: growth factor receptor-bound protein 2 [K04364]
* BRAF (101107438): serine/threonine-protein kinase B-raf isoform X3 [K04365; EC 2.7.11.1]
* RAF1 (101103190): RAF proto-oncogene serine/threonine-protein kinase [K04366; EC 2.7.11.1]
* MAP2K1 (101123635): dual specificity mitogen-activated protein kinase kinase 1 isoform X2 [K04368; EC 2.7.12.2]
* MAP2K2 (101113846): dual specificity mitogen-activated protein kinase kinase 2 isoform X1 [K04369; EC 2.7.12.2]
* MAPK1 (101115485): mitogen-activated protein kinase 1 isoform X2 [K04371; EC 2.7.11.24]
* MAPK3 (101123008): mitogen-activated protein kinase 3 [K04371; EC 2.7.11.24]
* MYC (443447): myc proto-oncogene protein [K04377]
* TGFBR2 (494191): TGF-beta receptor type-2 isoform X2 [K04388; EC 2.7.11.30]
* GADD45G (100885762): growth arrest and DNA damage-inducible protein GADD45 gamma [K04402]
* GADD45A (101115240): growth arrest and DNA damage-inducible protein GADD45 alpha [K04402]
* GADD45B (101120573): growth arrest and DNA damage-inducible protein GADD45 beta [K04402]
* CRK (101115380): adapter molecule crk isoform X1 [K04438]
* CRKL (101117537): crk-like protein [K04438]
* TP53 (443421): cellular tumor antigen p53 [K04451]
* AKT1 (100294652): RAC-alpha serine/threonine-protein kinase [K04456; EC 2.7.11.1]
* AKT3 (101118462): RAC-gamma serine/threonine-protein kinase isoform X2 [K04456; EC 2.7.11.1]
* AKT2 (101119242): RAC-beta serine/threonine-protein kinase [K04456; EC 2.7.11.1]
* MECOM (101121055): histone-lysine N-methyltransferase MECOM isoform X2 [K04462; EC 2.1.1.367]
* CHUK (101111143): inhibitor of nuclear factor kappa-B kinase subunit alpha isoform X1 [K04467; EC 2.7.11.10]
* CTBP1 (101104910): C-terminal-binding protein 1 isoform X1 [K04496; EC 1.1.1.428]
* CTBP2 (101115416): C-terminal-binding protein 2 isoform X1 [K04496; EC 1.1.1.428]
* SMAD4 (443171): mothers against decapentaplegic homolog 4 [K04501]
* CCND1 (100144763): G1/S-specific cyclin-D1 [K04503]
* 101106158: bcl-2-like protein 1 [K04570]
* 105610887: LOW QUALITY PROTEIN: bcl-2-like protein 1 [K04570]
* BCL2L1 (443061): bcl-2-like protein 1 [K04570]
* TGFBR1 (554326): TGF-beta receptor type-1 isoform X2 [K04674; EC 2.7.11.30]
* CBL (101115401): E3 ubiquitin-protein ligase CBL isoform X1 [K04707; EC 2.3.2.27]
* NFKBIA (780520): NF-kappa-B inhibitor alpha [K04734]
* RELA (101102191): transcription factor p65 [K04735]
* HDAC1 (100820752): histone deacetylase 1 isoform X1 [K06067; EC 3.5.1.98]
* HDAC2 (101107708): histone deacetylase 2 [K06067; EC 3.5.1.98]
* SHC1 (101113548): SHC-transforming protein 1 isoform X1 [K06279]
* RB1 (100144755): retinoblastoma-associated protein isoform X1 [K06618]
* ABL1 (101122941): tyrosine-protein kinase ABL1 isoform X1 [K06619; EC 2.7.10.2]
* E2F3 (101121809): transcription factor E2F3 isoform X1 [K06620]
* 114113021: cyclin-dependent kinase inhibitor 2A [K06621]
* CDKN1B (100127219): cyclin-dependent kinase inhibitor 1B [K06624]
* CDKN1A (100302083): cyclin-dependent kinase inhibitor 1 [K06625]
* 101103187: E3 ubiquitin-protein ligase Mdm2-like [K06643; EC 2.3.2.27]
* MDM2 (101104979): E3 ubiquitin-protein ligase Mdm2 isoform X1 [K06643; EC 2.3.2.27]
* IKBKB (780484): inhibitor of nuclear factor kappa-B kinase subunit beta isoform X2 [K07209; EC 2.7.11.10]
* IKBKG (101107332): NF-kappa-B essential modulator isoform X3 [K07210]
* 101107037: tyrosine-protein phosphatase non-receptor type 11-like isoform X4 [K07293; EC 3.1.3.48]
* PTPN11 (101114308): tyrosine-protein phosphatase non-receptor type 11 isoform X3 [K07293; EC 3.1.3.48]
* KRAS (101114005): GTPase KRas isoform X1 [K07827]
* NRAS (101102438): GTPase NRas [K07828]
* GAB2 (101115743): GRB2-associated-binding protein 2 isoform X1 [K08091]
* RUNX1 (101108280): runt-related transcription factor 1 isoform X1 [K08367]
* ARAF (100305131): serine/threonine-protein kinase A-Raf [K08845; EC 2.7.11.1]
* BCR (101113436): breakpoint cluster region protein isoform X1 [K08878; EC 2.7.11.1]
* E2F2 (105606975): transcription factor E2F2 [K09389]
* DDB2 (101116344): DNA damage-binding protein 2 isoform X2 [K10140]
* STAT5A (443419): signal transducer and activator of transcription 5A [K11223]
* STAT5B (101122961): signal transducer and activator of transcription 5B isoform X1 [K11224]
* TGFB1 (443417): transforming growth factor beta-1 proprotein precursor [K13375]
* TGFB2 (554322): transforming growth factor beta-2 proprotein isoform X2 [K13376]
* TGFB3 (554323): transforming growth factor beta-3 proprotein [K13377]
* BAK1 (443062): bcl-2 homologous antagonist/killer [K14021]
* SHC2 (101113847): SHC-transforming protein 2 [K17447]
* SHC3 (101107936): SHC-transforming protein 3 [K17448]
* SHC4 (101110241): SHC-transforming protein 4 isoform X1 [K17449]
* E2F1 (101117526): transcription factor E2F1 [K17454]
* SMAD3 (443169): mothers against decapentaplegic homolog 3 isoform X1 [K23605]

The pathway described above: Chronic myeloid leukemia - Ovis aries (sheep)
KEGG pathway oas05220
Class: Human Diseases > Cancer: specific types

Chronic myeloid leukemia (CML) is a clonal myeloproliferative disorder of a pluripotent stem cell. The natural history of CML has a triphasic clinical course comprising of an initial chronic phase (CP), which is characterized by expansion of functionally normal myeloid cells, followed by an accelerated phase (AP) and finally a more aggressive blast phase (BP), with loss of terminal differentiation capacity. On the cellular level, CML is associated with a specific chromosome abnormality, the t(9; 22) reciprocal translocation that forms the Philadelphia (Ph) chromosome. The Ph chromosome is the result of a molecular rearrangement between the c-ABL proto-oncogene on chromosome 9 and the BCR (breakpoint cluster region) gene on chromosome 22. The BCR/ABL fusion gene encodes p210 BCR/ABL, an oncoprotein, which, unlike the normal p145 c-Abl, has constitutive tyrosine kinase activity and is predominantly localized in the cytoplasm. While fusion of c-ABL and BCR is believed to be the primary cause of the chronic phase of CML, progression to blast crisis requires other molecular changes. Common secondary abnormalities include mutations in TP53, RB, and p16/INK4A, or overexpression of genes such as EVI1. Additional chromosome translocations are also observed,such as t(3;21)(q26;q22), which generates AML1-EVI1.
